AGORA2 Clostridium cochlearium NCTC13027: Reactions with no subsystem
Organism: Clostridium cochlearium NCTC13027
7 reactions and 4 genes.

1. ATP synthase (four protons for one ATP) (ATPS4), EC 3.6.3.14
   ADP [cytosol] + 4 proton [extracellular space] + hydrogenphosphate [cytosol] → ATP [cytosol] + Water [cytosol] + 3 proton [cytosol]

2. hydrogen:ferredoxin oxidoreductase (HYD4), EC 1.12.7.2
   Reduced ferredoxin → Oxidized ferredoxin + Hydrogen  (cytosol)

3. hydrogenase (ubiquinone-8: 2 protons) (HYD1), EC 1.12.99.6
   Hydrogen [cytosol] + 2 proton [cytosol] + Ubiquinone-8 [cytosol] → 2 proton [extracellular space] + Ubiquinol-8 [cytosol]
   Genes: unknown genes and CKV72_RS05555 and unknown genes

4. NADH dehydrogenase (ubiquinone-8 & 3.5 protons) (NADH6), EC 1.6.5.3
   4.5 proton [cytosol] + Nicotinamide adenine dinucleotide - reduced [cytosol] + Ubiquinone-8 [cytosol] → 3.5 proton [extracellular space] + Nicotinamide adenine dinucleotide [cytosol] + Ubiquinol-8 [cytosol]
   Genes: unknown genes and CKV72_RS05560 and unknown gene and CKV72_RS05565 and unknown genes

5. nitrite Reductase (NADH) (NTRIR2x), EC 1.7.1.15
   5 proton + 3 Nicotinamide adenine dinucleotide - reduced + Nitrite → 2 Water + 3 Nicotinamide adenine dinucleotide + Ammonium  (cytosol)
   Genes: CKV72_RS10765

6. Nitrite reductase (NADP) (NTRIR2y), EC 1.7.1.4
   5 proton + 3 Nicotinamide adenine dinucleotide phosphate - reduced + Nitrite → 2 Water + 3 Nicotinamide adenine dinucleotide phosphate + Ammonium  (cytosol)
   Genes: CKV72_RS10765

7. bio1
   0.0030965 10-Formyltetrahydrofolate + 0.0030965 2-Demethylmenaquinone 8 + 0.0030965 5-Methyltetrahydrofolate + 0.0030965 acyl carrier protein + 0.025011 Peptidoglycan polymer (n subunits) + 0.0030965 Adenosylcobalamin + 0.42793 L-alanine + 0.0030965 S-Adenosyl-L-methionine + 0.2467 L-arginine + 0.20083 L-asparagine + 0.20083 L-aspartate + 40.1102 ATP + 0.0030965 calcium(2+) + 0.0030965 Chloride + 0.010648 cardiolipin (tetraoctadecanoyl, n-C18:0) + 0.010648 cardiolipin (14-methyl-hexadecanoyl, anteiso-C17) + 0.010648 cardiolipin (15-methyl-hexadecanoyl, iso-C17) + 0.0030965 Coenzyme A + 0.0030965 Co2+ + 0.084104 CTP + 0.0030965 Cu2+ + 0.076147 L-cysteine + 0.02285 dATP + 0.0091979 dCTP + 0.0091979 dGTP + DNA replication + 0.02285 dTTP + 0.0030965 Flavin adenine dinucleotide oxidized + 0.0030965 Fe2+ + 0.0030965 Fe3+ + 0.21909 L-glutamine + 0.21909 L-glutamate + 0.50987 Glycine + 0.001806 glycerol teichoic acid (n=45), linked, unsubstituted + 0.001806 glycerol teichoic acid (n=45), linked, D-ala substituted + 0.001806 glycerol teichoic acid (n=45), linked, glucose substituted + 0.0030965 Reduced glutathione + 0.13541 GTP + 35.5403 Water + 0.079264 L-histidine + 0.2418 L-isoleucine + 0.0030965 potassium + 0.37539 L-leucine + 0.28544 L-lysine + 0.1278 L-methionine + 0.0030965 magnesium + 0.0030965 Mn2+ + 0.0030965 Menaquinone 8 + 0.0030965 Nicotinamide adenine dinucleotide + 0.0030965 Nicotinamide adenine dinucleotide phosphate + 0.010648 phosphatidylethanolamine (dioctadecanoyl, n-C18:0) + 0.010648 Phosphatidylethanolamine (14-methyl-hexadecanoyl, anteiso-C17) + 0.010648 Phosphatidylethanolamine (15-methyl-hexadecanoyl, iso-C17) + 0.010648 Phosphatidylglycerol (dioctadecanoyl, n-C18:0) + 0.010648 Phosphatidylglycerol (14-methyl-hexadecanoyl, anteiso-C17) + 0.010648 Phosphatidylglycerol (15-methyl-hexadecanoyl, iso-C17) + 0.15452 L-phenylalanine + 0.0030965 Protoheme + 0.18435 L-proline + Protein biosynthesis + 0.0030965 Putrescine + 0.0030965 Pyridoxal 5-phosphate + 0.0030965 Ubiquinone-8 + 0.0030965 Riboflavin + RNA transcription + 0.17946 L-serine + 0.0030965 Siroheme + 0.0030965 sulfate + 0.0030965 Spermidine + 0.001885 minor teichoic acid (acetylgalactosamine glucose phosphate, n=30) + 0.001806 teichuronic acid (GlcA + GalNac, 45 repeating unit) + 0.0030965 5,6,7,8-Tetrahydrofolate + 0.0030965 Thiamine diphosphate + 0.21107 L-threonine + 0.047202 L-tryptophan + 0.12068 L-tyrosine + 0.025011 Undecaprenyl diphosphate + 0.001806 UDP-D-glucuronate + 0.090832 UTP + 0.35223 L-valine + 0.0030965 Zinc → 0.025011 Peptidoglycan polymer (n-1 subunits) + 40 ADP + 0.0030965 apoprotein + Produced biomass + 0.0030965 Cobinamide + 0.0030965 5,6-Dimethylbenzimidazole + 40 proton + 39.9969 hydrogenphosphate + 0.48462 Diphosphate  (cytosol)

Genes: CKV72_RS05555, CKV72_RS05560, CKV72_RS05565, CKV72_RS10765